Organism: Crucibulum laeve. Proteins placed by automatic annotation (unreviewed entries).

Sub-pathway: L-threonine from L-aspartate
Step 2 of 5: aspartate-semialdehyde dehydrogenase (EC 1.2.1.11). Genes: BDQ12DRAFT_596911 (A0A5C3MF10)
  L-aspartate 4-semialdehyde + phosphate + NADP(+) = 4-phospho-L-aspartate + NADPH + H(+) [RHEA:24284]
Step 3 of 5: homoserine dehydrogenase (EC 1.1.1.3). Genes: BDQ12DRAFT_606528 (A0A5C3LYY0)
  L-homoserine + NADP(+) = L-aspartate 4-semialdehyde + NADPH + H(+) [RHEA:15761]
Step 4 of 5: homoserine kinase (EC 2.7.1.39). Genes: BDQ12DRAFT_678564 (A0A5C3MIA0)
  L-homoserine + ATP = O-phospho-L-homoserine + ADP + H(+) [RHEA:13985]

Not placed at a step:
Other members. Genes: BDQ12DRAFT_693629 (A0A5C3LHQ8)

Pathway: L-threonine biosynthesis (amino-acid biosynthesis) in Crucibulum laeve.
